Organism: Thioclava dalianensis. Proteins placed by automatic annotation (unreviewed entries).

Member: trehalose-phosphatase (EC 3.1.3.12). Genes: DL1_09295 (A0A074U1X7)
  alpha,alpha-trehalose 6-phosphate + H2O = alpha,alpha-trehalose + phosphate [RHEA:23420]

Pathway: trehalose biosynthesis (glycan biosynthesis) in Thioclava dalianensis.
